Organism: Eucalyptus grandis
Source: EgrandisCyc enzyme list, placed on PMN pathways by enzyme name (computationally predicted pathway/genome database)

Steps:
1. salicylate + UDP-α-D-glucose => salicylate 2-O-β-D-glucoside + UDP + H+ (EC 2.4.1)
   enzyme: salicylate glucosyltransferase, encoded by Eucgr.K02875, Eucgr.H00697, Eucgr.G02440, Eucgr.G01414, Eucgr.G02439, Eucgr.G02259, Eucgr.G02266, Eucgr.H00692, Eucgr.L03638, Eucgr.G02260, Eucgr.E01244, Eucgr.L01977, Eucgr.L03642, Eucgr.I00448, Eucgr.I00450, Eucgr.I00449, Eucgr.I01121, Eucgr.I01117, Eucgr.E02950, Eucgr.I00493, Eucgr.I01122, Eucgr.I00497, Eucgr.E01246, Eucgr.I01120, Eucgr.I01125, Eucgr.I00494, Eucgr.I01116, Eucgr.J03158, Eucgr.I00445, Eucgr.I01115, Eucgr.I00446, Eucgr.J03156, Eucgr.I00409, Eucgr.I00410, Eucgr.I00492, Eucgr.I00447, Eucgr.I00496, Eucgr.I01119, Eucgr.E02951, Eucgr.I01123, Eucgr.C01938, Eucgr.C04261, Eucgr.H00694, Eucgr.H00279, Eucgr.H00695, Eucgr.H00698, Eucgr.K02356

Genes (47): Eucgr.K02875, Eucgr.H00697, Eucgr.G02440, Eucgr.G01414, Eucgr.G02439, Eucgr.G02259, Eucgr.G02266, Eucgr.H00692, Eucgr.L03638, Eucgr.G02260, Eucgr.E01244, Eucgr.L01977, Eucgr.L03642, Eucgr.I00448, Eucgr.I00450, Eucgr.I00449, Eucgr.I01121, Eucgr.I01117, Eucgr.E02950, Eucgr.I00493, Eucgr.I01122, Eucgr.I00497, Eucgr.E01246, Eucgr.I01120, Eucgr.I01125, Eucgr.I00494, Eucgr.I01116, Eucgr.J03158, Eucgr.I00445, Eucgr.I01115, Eucgr.I00446, Eucgr.J03156, Eucgr.I00409, Eucgr.I00410, Eucgr.I00492, Eucgr.I00447, Eucgr.I00496, Eucgr.I01119, Eucgr.E02951, Eucgr.I01123, Eucgr.C01938, Eucgr.C04261, Eucgr.H00694, Eucgr.H00279, Eucgr.H00695, Eucgr.H00698, Eucgr.K02356

This is the pathway salicylate glucosides biosynthesis IV

Identifier: PWY-6762
Synonyms: SA glucosides biosynthesis IV; salicylate 2-O-β-D-glucoside biosynthesis; salicylic acid glucosides biosynthesis IV; SAG-β-D-glucoside biosynthesis; salicylic acid 2-O-β-D-glucoside biosynthesis
Pathway class: Salicylate Biosynthesis
Evidence in the reference record: experimental
References: PMID 20177744, 18248508

Summary (from the reference record of this pathway):
General Background Salicylic acid (salicylate; SA) is an aromatic compound commonly found throughout the plant kingdom that is also found in some bacteria. In plants SA affects numerous biological and physiological processes, including plant defense (via the systematic acquired resistance system [PMID 15283665, 12873532]), allelopathy, flowering, and stomatal movement. Given its important signaling role, plants often chemically modify SA by attaching glycosyl, methyl, or other groups to SA to alters its activity, volatility, or other properties. In particular, salicylate 2-O-β-D-glucoside (SAG) is believed to be more water-soluble than SA, thus enabling it enter the vacuole more easily via an ABC transporter or a H+-antiporter [PMID 15032822, 15871031]. This process may serve to prevent plants from being over-exposed to active SA and/or may enable the storage of this important signaling compound [PMID 18248508]. Notably, in some species, enzymes that perform this glucosylation are up-regulated as levels of SA rise. About This Pathway A number of plant species have been shown to catalyze the formation of SAG, such as Nicotiana tabacum (tobacco) [PMID 15871031], Populus (poplar) species and hybrids, [PMID 20177744, 17599371], Brassica napus [PMID 19449088], and Oryza sativa (rice) [PMID 12228500]. SAG may be further modified to produce additional salicylate glucosides that differ between species. For example, 2,5-dihydroxybenzoate 2-O-β-D-glucoside is made by Arabidopsis thaliana col (see salicylate glucosides biosynthesis I) [PMID 18248508].
